# Cell division > DNA replication > organelle machinery > RNA primer removal

Organism: Beta vulgaris subsp. vulgaris
Source: MapMan bin assignment (MapMan store resource 534)

Cell division > DNA replication > organelle machinery > RNA primer removal > plastidial RNA exonuclease (1):
bv1_000850_yodk

Cell division > DNA replication > organelle machinery > RNA primer removal > mitochondrial RNA exonuclease (1):
- bv3_058290_paan

Identifier: 13.1.6.6
Parent bin: Cell division > DNA replication > organelle machinery
Child terms with annotated genes: Cell division > DNA replication > organelle machinery > RNA primer removal > plastidial RNA exonuclease (1); Cell division > DNA replication > organelle machinery > RNA primer removal > mitochondrial RNA exonuclease (1)
